13-LOX and 13-HPL pathway

Organism: Olea europaea var. sylvestris
Source: Plant Reactome R-OES-1119618; GO: lipoxygenase pathway (GO:0019372)

Inferred computationally, by protein orthology, from the curated rice pathway; names of forms and residue numbers follow that pathway's proteins.

Parent pathway: Secondary metabolism

Steps (the source gives no order):

(1) Lipoxygenase
LINA + O2 => 13-HPOD
Compartment: cytosol
Where:
  LINA = linoleic acid
  13-HPOD = 13(S)-HPODE

(2) O2+linolenate->13-HPOT
ALA + O2 => 13-HPOT
Compartment: cytosol
Catalyst: Linoleate 13S-lipoxygenase., linoleate 13S-lipoxygenase activity (EC 1.13.11.12)
Where:
  ALA = alpha-linolenic acid
  13-HPOT = (9Z,11E,13S,15Z)-13-hydroperoxyoctadeca-9,11,15-trienoic acid
  Linoleate 13S-lipoxygenase. = any of Homologues of lipoxygenase protein (LOC_OS03G08220.1), Homologues of lipoxygenase (LOC_OS02G10120.1)
  Homologues of lipoxygenase protein (LOC_OS03G08220.1) = any of OE9A050816, OE9A043608
  Homologues of lipoxygenase (LOC_OS02G10120.1) = any of OE9A071510, OE9A108408
Follows, from another pathway: a phosphatidylcholine+H2O->a 1-acyl-2-lyso-glycerophosphocholine+linolenate (in Jasmonic acid biosynthesis)

Members (4): OE9A043608, OE9A050816, OE9A071510, OE9A108408